A KEGG organism pathway
Organism: Spinacia oleracea (spinach) (Eukaryotes > Plants > Eudicots > Goosefoot family)
Genes are placed on KEGG's reference pathway by orthology. The organism may not use every step.
Only part of this genome's gene assignments is listed here.

Genes:
- 110774875: ATP-dependent 6-phosphofructokinase 5, chloroplastic [K00850; EC 2.7.1.11]
- 110775735: ATP-dependent 6-phosphofructokinase 6 [K00850; EC 2.7.1.11]
- 110781856: ATP-dependent 6-phosphofructokinase 3-like [K00850; EC 2.7.1.11]
- 110787419: ATP-dependent 6-phosphofructokinase 6 [K00850; EC 2.7.1.11]
- 110803309: ATP-dependent 6-phosphofructokinase 2 [K00850; EC 2.7.1.11]
- 110777607: polyribonucleotide nucleotidyltransferase 2, mitochondrial [K00962; EC 2.7.7.8]
- 110790026: probable polyribonucleotide nucleotidyltransferase 1, chloroplastic [K00962; EC 2.7.7.8]
- 110782529: poly(A)-specific ribonuclease PARN-like [K01148; EC 3.1.13.4]
- 110782751: poly(A)-specific ribonuclease PARN isoform X1 [K01148; EC 3.1.13.4]
- 110778560: cytosolic enolase 3 [K01689; EC 4.2.1.11]
- 110794638: enolase 1, chloroplastic [K01689; EC 4.2.1.11]
- 110796472: enolase [K01689; EC 4.2.1.11]
- 110805492: uncharacterized protein LOC110805492 [K03514; EC 2.7.7.19]
- 110786248: uncharacterized protein LOC110786248 [K03654; EC 5.6.2.4]
- 110778234: exosome complex component RRP4 [K03679]
- 110785846: chaperonin CPN60-like 2, mitochondrial [K04077; EC 5.6.1.7]
- 110794040: ruBisCO large subunit-binding protein subunit beta, chloroplastic [K04077; EC 5.6.1.7]
- 110794531: chaperonin 60 subunit beta 4, chloroplastic-like isoform X1 [K04077; EC 5.6.1.7]
- 110801779: ruBisCO large subunit-binding protein subunit beta, chloroplastic-like [K04077; EC 5.6.1.7]
- 110801975: chaperonin 60 subunit alpha 2, chloroplastic-like [K04077; EC 5.6.1.7]
- 110803656: ruBisCO large subunit-binding protein subunit alpha [K04077; EC 5.6.1.7]
- 110803678: chaperonin CPN60, mitochondrial [K04077; EC 5.6.1.7]
- 110791170: exosome complex component CSL4 [K07573]
- 110793267: uncharacterized protein LOC110793267 [K10643; EC 2.3.2.27]
- 110790353: exosome complex component RRP41 [K11600]
- 110795502: CCR4-NOT transcription complex subunit 3 [K12580]
- 110781912: putative CCR4-associated factor 1 homolog 8 [K12581]
- 110777840: exosome complex exonuclease DIS3/RRP44 [K12585; EC 3.1.13.-]
- 110779125: exosome complex component RRP43 [K12586]
- 110802152: exosome complex component MTR3 [K12587]
- 110797926: exosome complex component RRP42 [K12589]
- 110785341: protein RRP6-like 2 [K12591; EC 3.1.13.-]
- 110775031: exosome complex protein LRP1 [K12592]
- 110800656: M-phase phosphoprotein 6, animal type [K12593]
- 110783960: DExH-box ATP-dependent RNA helicase DExH10 [K12598; EC 5.6.2.6]
- 110803579: DExH-box ATP-dependent RNA helicase DExH9 [K12598; EC 5.6.2.6]
- 110792682: DExH-box ATP-dependent RNA helicase DExH11 [K12599; EC 5.6.2.6]
- 110806229: superkiller protein 3 [K12600]
- 110801723: WD repeat-containing protein 61 [K12602]
- 110795210: carbon catabolite repressor protein 4 homolog 4 [K12603; EC 3.1.13.4]
- 110795937: carbon catabolite repressor protein 4 homolog 1-like [K12603; EC 3.1.13.4]
- 110788994: CCR4-NOT transcription complex subunit 1 [K12604]
- 110792233: CCR4-NOT transcription complex subunit 9 [K12606]
- 110802611: CCR4-NOT transcription complex subunit 10 [K12607]
- 110779144: ABC transporter I family member 19-like [K12608]
- 110801954: mRNA-decapping enzyme subunit 2 [K12613; EC 3.6.1.62]
- 110778395: DEAD-box ATP-dependent RNA helicase 8-like [K12614; EC 5.6.2.7]
- 110780172: DEAD-box ATP-dependent RNA helicase 8-like [K12614; EC 5.6.2.7]
- 110782099: enhancer of mRNA-decapping protein 4 [K12616]
- 110796286: protein PAT1 homolog 2-like [K12617]
- 110784786: 5'-3' exoribonuclease 2 [K12619; EC 3.1.13.-]
- 110804175: U6 snRNA-associated Sm-like protein LSm1 [K12620]
- 110776932: U6 snRNA-associated Sm-like protein LSm2 [K12621]
- 110797006: U6 snRNA-associated Sm-like protein LSm3 [K12622]
- 110788605: U6 snRNA-associated Sm-like protein LSm4 [K12623]
- 110806136: U6 snRNA-associated Sm-like protein LSm5 [K12624]
- 110788939: U6 snRNA-associated Sm-like protein LSm6 [K12625]
- 110804330: sm-like protein LSM7 [K12626]
- 110784856: DExH-box ATP-dependent RNA helicase DExH5, mitochondrial isoform X1 [K14442; EC 5.6.2.6]
- 110794780: DExH-box ATP-dependent RNA helicase DExH1 isoform X1 [K14442; EC 5.6.2.6]
- 110797168: DExH-box ATP-dependent RNA helicase DExH3-like [K14442; EC 5.6.2.6]
- 110802599: DExH-box ATP-dependent RNA helicase DExH6 [K14442; EC 5.6.2.6]
- 110805686: DExH-box ATP-dependent RNA helicase DExH3 [K14442; EC 5.6.2.6]

Name of this pathway: RNA degradation - Spinacia oleracea (spinach)
KEGG pathway soe03018
Class: Genetic Information Processing > Folding, sorting and degradation
